L-serine biosynthesis in Roseovarius gaetbuli

Class: Amino-acid biosynthesis. Proteins placed by automatic annotation (unreviewed entries).

Sub-pathway: L-serine from 3-phospho-D-glycerate
Step 1 of 3: phosphoglycerate dehydrogenase (EC 1.1.1.95). Genes: serA (ROG8370_00845, A0A1X6YKQ5)
  (2R)-3-phosphoglycerate + NAD(+) = 3-phosphooxypyruvate + NADH + H(+) [RHEA:12641]
Step 2 of 3: phosphoserine transaminase (EC 2.6.1.52). Genes: serC (ROG8370_00844, A0A1X6YKY1)
  O-phospho-L-serine + 2-oxoglutarate = 3-phosphooxypyruvate + L-glutamate [RHEA:14329]
Step 3 of 3: phosphoserine phosphatase (EC 3.1.3.3). Genes: serB (ROG8370_00842, A0A1X6YK86)
  O-phospho-D-serine + H2O = D-serine + phosphate [RHEA:24873]
  O-phospho-L-serine + H2O = L-serine + phosphate [RHEA:21208]
